Protein biosynthesis > mRNA quality control > NMD Nonsense-Mediated Decay > co-effector protein (UPF3)
Setaria italica, MapMan bin assignment (PLAZA 5.0)

Identifier: 17.3.2.5
Parent bin: Protein biosynthesis > mRNA quality control > NMD Nonsense-Mediated Decay

Genes assigned to this bin (1):
- Seita.7G106300
